# Nicotinate and nicotinamide metabolism - Legionella cardiaca
KEGG pathway lcad00760
Organism: Legionella cardiaca (Prokaryotes > Bacteria > other Gammaproteobacteria > Legionella)
Projected from a reference pathway through KEGG orthologs, so not all of it need apply to this organism.
Only part of this genome's gene assignments is listed here.
Class: Metabolism > Metabolism of cofactors and vitamins

NAD biosynthesis, aspartate => quinolinate => NAD (module M00115, complete in this genome):
Step 1: L-Aspartate => Iminoaspartate. L-Aspartate + Oxygen <=> Iminoaspartate + Hydrogen peroxide (R00481, EC 1.4.3.16). Catalysed by L-aspartate oxidase: nadB (PXX05_07875).
Step 2: Iminoaspartate => Quinolinate. Quinolinate + 2 H2O + Orthophosphate <=> Iminoaspartate + Glycerone phosphate (R04292, EC 2.5.1.72). Catalysed by quinolinate synthase: nadA (PXX05_07880).
Step 3: Quinolinate => Nicotinate D-ribonucleotide. Nicotinate D-ribonucleotide + Diphosphate + CO2 <=> Quinolinate + 5-Phospho-alpha-D-ribose 1-diphosphate (R03348, EC 2.4.2.19). Catalysed by nicotinate-nucleotide pyrophosphorylase (carboxylating): nadC (PXX05_07845).
Step 4: Nicotinate D-ribonucleotide <=> Deamino-NAD+. ATP + Nicotinate D-ribonucleotide <=> Diphosphate + Deamino-NAD+ (R03005, EC 2.7.7.18). Catalysed by nicotinate-nucleotide adenylyltransferase: nadD (PXX05_05060).
Step 5: Deamino-NAD+ => NAD+. ATP + Deamino-NAD+ + L-Glutamine + H2O <=> AMP + Diphosphate + NAD+ + L-Glutamate (R00257, EC 6.3.5.1). Catalysed by NAD+ synthase (glutamine-hydrolysing): PXX05_08335.

Further reactions:
* Succinate semialdehyde => Succinate. Succinate semialdehyde + NAD+ + H2O <=> Succinate + NADH + H+ (R00713, EC 1.2.1.16). Catalysed by succinate-semialdehyde dehydrogenase / glutarate-semialdehyde dehydrogenase: PXX05_06370.
* Succinate semialdehyde => Succinate. Succinate semialdehyde + NADP+ + H2O <=> Succinate + NADPH + H+ (R00714, EC 1.2.1.16, 1.2.1.79). Catalysed by succinate-semialdehyde dehydrogenase / glutarate-semialdehyde dehydrogenase: PXX05_06370.
* Nicotinate D-ribonucleotide <=> Nicotinate. Nicotinate D-ribonucleotide + Diphosphate + ADP + Orthophosphate <=> Nicotinate + 5-Phospho-alpha-D-ribose 1-diphosphate + ATP + H2O + H+ (R01724, EC 6.3.4.21). Catalysed by nicotinate phosphoribosyltransferase: PXX05_05460.
* Nicotinate D-ribonucleotide => Nicotinate D-ribonucleoside. Nicotinate D-ribonucleotide + H2O <=> Nicotinate D-ribonucleoside + Orthophosphate (R03346, EC 3.1.3.5). Catalysed by 5'/3'-nucleotidase: surE (PXX05_04505).
* Nicotinate D-ribonucleoside <=> Nicotinate. Nicotinate D-ribonucleoside + Orthophosphate <=> Nicotinate + alpha-D-Ribose 1-phosphate + H+ (R02295, EC 2.4.2.1). Catalysed by purine-nucleoside phosphorylase: PXX05_04925.
* Nicotinamide => Nicotinate. Nicotinamide + H2O <=> Nicotinate + Ammonia (R01268, EC 3.5.1.19). Catalysed by nicotinamidase/pyrazinamidase: pncA (PXX05_05465).
* Nicotinamide D-ribonucleotide <=> NAD+. ATP + Nicotinamide D-ribonucleotide <=> Diphosphate + NAD+ (R00137, EC 2.7.7.18). Catalysed by nicotinate-nucleotide adenylyltransferase: nadD.
* NAD+ => NADP+. ATP + NAD+ <=> ADP + NADP+ (R00104, EC 2.7.1.23). Catalysed by NAD+ kinase: PXX05_14505.
* NAD+ <=> NADP+. NADPH + NAD+ + H+ <=> NADP+ + NADH + H+ (R13176, EC 7.1.1.1). Catalysed by proton-translocating NAD(P)+ transhydrogenase subunit alpha: PXX05_07445, PXX05_07450; proton-translocating NAD(P)+ transhydrogenase subunit beta: PXX05_07455.
* Nicotinamide D-ribonucleotide => Nicotinate D-ribonucleotide. Nicotinamide D-ribonucleotide + H2O <=> Nicotinate D-ribonucleotide + Ammonia (R02322, EC 3.5.1.42). Catalysed by nicotinamide-nucleotide amidase: PXX05_02850.
* Nicotinamide D-ribonucleotide => Nicotinamide-beta-riboside. Nicotinamide D-ribonucleotide + H2O <=> Nicotinamide-beta-riboside + Orthophosphate (R02323, EC 3.1.3.5). Catalysed by 5'/3'-nucleotidase: surE.
* Nicotinamide-beta-riboside <=> Nicotinamide. Nicotinamide-beta-riboside + Orthophosphate <=> Nicotinamide + alpha-D-Ribose 1-phosphate (R02294, EC 2.4.2.1). Catalysed by purine-nucleoside phosphorylase: PXX05_04925.

Modules complete in this genome:
* NAD biosynthesis, aspartate => quinolinate => NAD (M00115)
